Organism: Synechocystis PCC 6803, genome GCF_000009725.1 (Cyanobacteriota); 4 of 9 orthologous groups of one pathway present.

- LpxA, Acyl-[acyl carrier protein]--UDP-N-acetylglucosamine O-acyltransferase (COG1043; EC 2.3.1.129): SGL_RS14465 (WP_010873618.1, 295 aa)
  a (3R)-hydroxyacyl-[ACP] + UDP-N-acetyl-alpha-D-glucosamine = a UDP-3-O-[(3R)-3-hydroxyacyl]-N-acetyl-alpha-D-glucosamine + holo-[ACP]
- LpxC, UDP-3-O-acyl-N-acetylglucosamine deacetylase (COG0774; EC 3.5.1.108): SGL_RS04100 (WP_010871635.1, 276 aa)
  a UDP-3-O-[(3R)-3-hydroxyacyl]-N-acetyl-alpha-D-glucosamine + H2O = a UDP-3-O-[(3R)-3-hydroxyacyl]-alpha-D-glucosamine + acetate
- LpxD, UDP-3-O-[3-hydroxymyristoyl] glucosamine N-acyltransferase (COG1044; EC 2.3.1.191): SGL_RS13060 (WP_010873348.1, 344 aa)
  a UDP-3-O-[(3R)-3-hydroxyacyl]-alpha-D-glucosamine + a (3R)-hydroxyacyl-[ACP] = a UDP-2-N,3-O-bis[(3R)-3-hydroxyacyl]-alpha-D-glucosamine + holo-[ACP] + H(+)
- LpxB, Lipid A disaccharide synthetase (COG0763; EC 2.4.1.182): SGL_RS11120 (WP_020862311.1, 430 aa), SGL_RS13445 (WP_010873423.1, 394 aa)
  a lipid X + a UDP-2-N,3-O-bis[(3R)-3-hydroxyacyl]-alpha-D-glucosamine = a lipid A disaccharide + UDP + H(+)
Not found in this genome: LpxK (COG1663), KdsA (COG2877), KdsB (COG1212), KdtA (COG1519), LpxP (COG1560)

Pathway or system: Lipid A biosynthesis.
